Organism: Cenchrus purpureus
Source: MapMan bin assignment (PLAZA 5.0)

Genes assigned to this bin (2):
- GWHGAORA006323
- GWHGAORA049574

MapMan bin: DNA damage response > nucleotide excision repair (NER) > global genome nucleotide excision repair (GG-NER) > multifunctional centrin (CEN1/2)
Identifier: 14.6.1.1
Parent bin: DNA damage response > nucleotide excision repair (NER) > global genome nucleotide excision repair (GG-NER)
